Transport, periplasmatic in Pseudomonas aeruginosa PA7 (part 2 of 2)
Subsystem of AGORA2 Pseudomonas aeruginosa PA7, a genome-scale metabolic model of Pseudomonas aeruginosa PA7, version 2.01. It holds 388 reactions.
Reactions are grouped by the subsystem they have in other AGORA2 strains.

- ATP [cytoplasm] + Glycyl-L-glutamate [periplasm] + H2O [cytoplasm] -> ADP [cytoplasm] + Glycyl-L-glutamate [cytoplasm] + H+ [cytoplasm] + phosphate [cytoplasm]. Glycyl-L-glutamate transport via ABC system, periplasmatic, no gene assigned.
- Glycylleucine [extracellular] <-> Glycylleucine [periplasm]. Glycylleucine diffusion extracellular to periplasm, no gene assigned.
- Glycylleucine [periplasm] + H+ [periplasm] -> Glycylleucine [cytoplasm] + H+ [cytoplasm]. Transport of Glycylleucine by the Apical Pept1 Amino Acid Transporters, periplasmatic, no gene assigned.
- Glycyl-L-methionine [extracellular] <-> Glycyl-L-methionine [periplasm]. Glycyl-L-methionine diffusion extracellular to periplasm, no gene assigned.
- ATP [cytoplasm] + Glycyl-L-methionine [periplasm] + H2O [cytoplasm] -> ADP [cytoplasm] + Glycyl-L-methionine [cytoplasm] + H+ [cytoplasm] + phosphate [cytoplasm]. Glycyl-L-methionine transport via ABC system, periplasmatic, no gene assigned.
- Glycylphenylalanine [extracellular] <-> Glycylphenylalanine [periplasm]. Glycylphenylalanine diffusion extracellular to periplasm, no gene assigned.
- ATP [cytoplasm] + Glycylphenylalanine [periplasm] + H2O [cytoplasm] -> ADP [cytoplasm] + Glycylphenylalanine [cytoplasm] + H+ [cytoplasm] + phosphate [cytoplasm]. Glycyl-L-phenylalanine transport via ABC system, periplasmatic, no gene assigned.
- Glycylproline [extracellular] <-> Glycylproline [periplasm]. Glycylproline diffusion extracellular to periplasm, no gene assigned.
- ATP [cytoplasm] + Glycylproline [periplasm] + H2O [cytoplasm] -> ADP [cytoplasm] + Glycylproline [cytoplasm] + H+ [cytoplasm] + phosphate [cytoplasm]. Glycyl-L-proline transport via ABC system, periplasmatic, no gene assigned.
- Glycyl-L-tyrosine [extracellular] <-> Glycyl-L-tyrosine [periplasm]. Glycyl-L-tyrosine diffusion extracellular to periplasm, no gene assigned.
- ATP [cytoplasm] + Glycyl-L-tyrosine [periplasm] + H2O [cytoplasm] -> ADP [cytoplasm] + Glycyl-L-tyrosine [cytoplasm] + H+ [cytoplasm] + phosphate [cytoplasm]. Glycyl-L-tyrosine transport via ABC system, periplasmatic, no gene assigned.
- Glycine [extracellular] <-> Glycine [periplasm]. Glycine diffusion extracellular to periplasm, no gene assigned.
- Glycine [periplasm] + H+ [periplasm] <-> Glycine [cytoplasm] + H+ [cytoplasm]. Glycine Reversible Transport via Proton Symport, periplasmatic, no gene assigned.
- H2O [extracellular] <-> H2O [periplasm]. Water diffusion extracellular to periplasm, no gene assigned.
- H2O [periplasm] <-> H2O [cytoplasm]. H2O Transport via Diffusion, periplasmatic, no gene assigned.
- Malonate [extracellular] <-> Malonate [periplasm]. Malonate diffusion extracellular to periplasm, no gene assigned.
- Malonate [periplasm] + Sodium [periplasm] <-> Malonate [cytoplasm] + Sodium [cytoplasm]. Transport of malonate [extraorganism-cytosol](secondary symport), periplasmatic, no gene assigned.
- Hexadecanoate (n-C16:0) [extracellular] <-> Hexadecanoate (n-C16:0) [periplasm]. Hexadecanoate (n-C16:0) diffusion extracellular to periplasm, no gene assigned.
- H+ [periplasm] + Hexadecanoate (n-C16:0) [periplasm] -> H+ [cytoplasm] + Hexadecanoate (n-C16:0) [cytoplasm]. Hexadecanoate transport via proton symport, periplasmatic, no gene assigned.
- hexanesulfonate [extracellular] <-> hexanesulfonate [periplasm]. hexanesulfonate diffusion extracellular to periplasm, no gene assigned.
- ATP [cytoplasm] + H2O [cytoplasm] + hexanesulfonate [periplasm] -> ADP [cytoplasm] + H+ [cytoplasm] + hexanesulfonate [cytoplasm] + phosphate [cytoplasm]. hexanesulfonate transport via ABC system, periplasmatic, no gene assigned.
- ATP [cytoplasm] + H2O [cytoplasm] + Hg2+ [cytoplasm] -> ADP [cytoplasm] + H+ [cytoplasm] + Hg2+ [periplasm] + phosphate [cytoplasm]. Mercury (Hg+2) ABC transporter, periplasmatic, no gene assigned.
- Hg2+ [extracellular] <-> Hg2+ [periplasm]. Hg2+ diffusion extracellular to periplasm, no gene assigned.
- L-histidine [extracellular] <-> L-histidine [periplasm]. L-histidine diffusion extracellular to periplasm, no gene assigned.
- ATP [cytoplasm] + H2O [cytoplasm] + L-histidine [periplasm] -> ADP [cytoplasm] + H+ [cytoplasm] + L-histidine [cytoplasm] + phosphate [cytoplasm]. L-histidine transport via ABC system, periplasmatic (EC 3.6.3.21), no gene assigned.
- H+ [periplasm] + L-histidine [periplasm] <-> H+ [cytoplasm] + L-histidine [cytoplasm]. L-histidine reversible transport via proton symport, periplasmatic, no gene assigned.
- Hypoxanthine [extracellular] <-> Hypoxanthine [periplasm]. Hypoxanthine diffusion extracellular to periplasm, no gene assigned.
- Hypoxanthine [periplasm] <-> Hypoxanthine [cytoplasm]. Hypoxanthine Transport, periplasmatic, no gene assigned.
- H+ [extracellular] <-> H+ [periplasm]. proton diffusion extracellular to periplasm, no gene assigned.
- L-isoleucine [extracellular] <-> L-isoleucine [periplasm]. L-isoleucine diffusion extracellular to periplasm, no gene assigned.
- ATP [cytoplasm] + H2O [cytoplasm] + L-isoleucine [periplasm] -> ADP [cytoplasm] + H+ [cytoplasm] + L-isoleucine [cytoplasm] + phosphate [cytoplasm]. L-isoleucine transport via ABC system, periplasmatic, no gene assigned.
- H+ [periplasm] + L-isoleucine [periplasm] <-> H+ [cytoplasm] + L-isoleucine [cytoplasm]. L-isoleucine reversible transport via proton symport, periplasmatic, no gene assigned.
- L-isoleucine [periplasm] + Sodium [periplasm] -> L-isoleucine [cytoplasm] + Sodium [cytoplasm]. Transport of L-Isoleucine  via Sodium Symport, periplasmatic, no gene assigned.
- Isethionic acid [extracellular] <-> Isethionic acid [periplasm]. Isethionic acid diffusion extracellular to periplasm, no gene assigned.
- ATP [cytoplasm] + H2O [cytoplasm] + Isethionic acid [periplasm] -> ADP [cytoplasm] + H+ [cytoplasm] + Isethionic acid [cytoplasm] + phosphate [cytoplasm]. isethionate transport via ABC system, periplasmatic, no gene assigned.
- Isoniazid [extracellular] <-> Isoniazid [periplasm]. Isoniazid diffusion extracellular to periplasm, no gene assigned.
- Isoniazid [periplasm] <-> Isoniazid [cytoplasm]. Isoniazid permease, periplasmatic, no gene assigned.
- Isobutyrate, 2-Methylpropanoate [extracellular] <-> Isobutyrate, 2-Methylpropanoate [periplasm]. Isobutyrate, 2-Methylpropanoate diffusion extracellular to periplasm, no gene assigned.
- H+ [periplasm] + Isobutyrate, 2-Methylpropanoate [periplasm] <-> H+ [cytoplasm] + Isobutyrate, 2-Methylpropanoate [cytoplasm]. Isobutyrate transport via proton symport, periplasmatic, no gene assigned.
- Isovalerate, 3-Methylbutanoate [extracellular] <-> Isovalerate, 3-Methylbutanoate [periplasm]. Isovalerate, 3-Methylbutanoate diffusion extracellular to periplasm, no gene assigned.
- H+ [periplasm] + Isovalerate, 3-Methylbutanoate [periplasm] <-> H+ [cytoplasm] + Isovalerate, 3-Methylbutanoate [cytoplasm]. Isovalerate transport via proton symport, periplasmatic, no gene assigned.
- D-lactate [extracellular] <-> D-lactate [periplasm]. D-lactate diffusion extracellular to periplasm, no gene assigned.
- H+ [periplasm] + D-lactate [periplasm] <-> H+ [cytoplasm] + D-lactate [cytoplasm]. D-Lactate Transport via Proton Symport, periplasmatic, no gene assigned.
- L-lactate [extracellular] <-> L-lactate [periplasm]. L-lactate diffusion extracellular to periplasm, no gene assigned.
- H+ [periplasm] + L-lactate [periplasm] <-> H+ [cytoplasm] + L-lactate [cytoplasm]. L-Lactate Reversible Transport via Proton Symport, periplasmatic, no gene assigned.
- L-cysteate(1-) [extracellular] <-> L-cysteate(1-) [periplasm]. L-cysteate(1-) diffusion extracellular to periplasm, no gene assigned.
- L-cysteate(1-) [periplasm] + ATP [cytoplasm] + H2O [cytoplasm] -> L-cysteate(1-) [cytoplasm] + ADP [cytoplasm] + H+ [cytoplasm] + phosphate [cytoplasm]. L-cysteate transport via ABC system, periplasmatic, no gene assigned.
- L-leucine [extracellular] <-> L-leucine [periplasm]. L-leucine diffusion extracellular to periplasm, no gene assigned.
- ATP [cytoplasm] + H2O [cytoplasm] + L-leucine [periplasm] -> ADP [cytoplasm] + H+ [cytoplasm] + L-leucine [cytoplasm] + phosphate [cytoplasm]. L-leucine transport via ABC system, periplasmatic, no gene assigned.
- H+ [periplasm] + L-leucine [periplasm] <-> H+ [cytoplasm] + L-leucine [cytoplasm]. L-leucine reversible transport via proton symport, periplasmatic, no gene assigned.
- L-leucine [periplasm] + Sodium [periplasm] -> L-leucine [cytoplasm] + Sodium [cytoplasm]. Transport of L-Leucine via Sodium Symport, periplasmatic, no gene assigned.
- Glycodeoxycholic Acid [extracellular] <-> Glycodeoxycholic Acid [periplasm]. Glycodeoxycholic Acid diffusion extracellular to periplasm, no gene assigned.
- Maltose [extracellular] <-> Maltose [periplasm]. Maltose diffusion extracellular to periplasm, no gene assigned.
- Maltose [periplasm] + Phosphoenolpyruvate [cytoplasm] -> Maltose 6-phosphate [cytoplasm] + Pyruvate [cytoplasm]. maltose transport via PEP:Pyr PTS, periplasmatic, no gene assigned.
- L-malate [extracellular] <-> L-malate [periplasm]. (S)-malate(2-) diffusion extracellular to periplasm, no gene assigned.
- 2 H+ [periplasm] + L-malate [periplasm] -> 2 H+ [cytoplasm] + L-malate [cytoplasm]. Malate transport via proton symport (2 H), periplasmatic, no gene assigned.
- H+ [periplasm] + L-malate [periplasm] <-> H+ [cytoplasm] + L-malate [cytoplasm]. L-malate reversible transport via proton symport, periplasmatic, no gene assigned.
- D-Mannose [extracellular] <-> D-Mannose [periplasm]. D-Mannose diffusion extracellular to periplasm, no gene assigned.
- D-Mannose [periplasm] + Phosphoenolpyruvate [cytoplasm] -> D-Mannose 6-phosphate [cytoplasm] + Pyruvate [cytoplasm]. D-mannose transport via PEP:Pyr PTS, periplasmatic, no gene assigned.
- methanol [extracellular] <-> methanol [periplasm]. methanol diffusion extracellular to periplasm, no gene assigned.
- methanol [periplasm] <-> methanol [cytoplasm]. Methanol Diffusion, periplasmatic, no gene assigned.
- L-methionyl-L-alanine [extracellular] <-> L-methionyl-L-alanine [periplasm]. L-methionyl-L-alanine diffusion extracellular to periplasm, no gene assigned.
- ATP [cytoplasm] + H2O [cytoplasm] + L-methionyl-L-alanine [periplasm] -> ADP [cytoplasm] + H+ [cytoplasm] + L-methionyl-L-alanine [cytoplasm] + phosphate [cytoplasm]. L-methionyl-L-alanine transport via ABC system, periplasmatic, no gene assigned.
- L-methionine-R-sulfoxide [extracellular] <-> L-methionine-R-sulfoxide [periplasm]. L-methionine-R-sulfoxide diffusion extracellular to periplasm, no gene assigned.
- ATP [cytoplasm] + H2O [cytoplasm] + L-methionine-R-sulfoxide [periplasm] -> ADP [cytoplasm] + H+ [cytoplasm] + L-methionine-R-sulfoxide [cytoplasm] + phosphate [cytoplasm]. L-methionine R-oxide transport via ABC system, periplasmatic, no gene assigned.
- L-Methionine Sulfoxide [extracellular] <-> L-Methionine Sulfoxide [periplasm]. L-Methionine Sulfoxide diffusion extracellular to periplasm, no gene assigned.
- ATP [cytoplasm] + H2O [cytoplasm] + L-Methionine Sulfoxide [periplasm] -> ADP [cytoplasm] + H+ [cytoplasm] + L-Methionine Sulfoxide [cytoplasm] + phosphate [cytoplasm]. L-methionine S-oxide transport via ABC system, periplasmatic, no gene assigned.
- D-Methionine [extracellular] <-> D-Methionine [periplasm]. D-Methionine diffusion extracellular to periplasm, no gene assigned.
- ATP [cytoplasm] + H2O [cytoplasm] + D-Methionine [periplasm] -> ADP [cytoplasm] + H+ [cytoplasm] + D-Methionine [cytoplasm] + phosphate [cytoplasm]. D-methionine transport via ABC system, periplasmatic, no gene assigned.
- L-methionine [extracellular] <-> L-methionine [periplasm]. L-methionine diffusion extracellular to periplasm, no gene assigned.
- ATP [cytoplasm] + H2O [cytoplasm] + L-methionine [periplasm] -> ADP [cytoplasm] + H+ [cytoplasm] + L-methionine [cytoplasm] + phosphate [cytoplasm]. L-methionine transport via ABC system, periplasmatic, no gene assigned.
- magnesium [extracellular] <-> magnesium [periplasm]. magnesium diffusion extracellular to periplasm, no gene assigned.
- ATP [cytoplasm] + H2O [cytoplasm] + magnesium [periplasm] -> ADP [cytoplasm] + H+ [cytoplasm] + magnesium [cytoplasm] + phosphate [cytoplasm]. magnesium transport via ABC system, periplasmatic, no gene assigned.
- magnesium [cytoplasm] <-> magnesium [periplasm]. magnesium transport in/out via permease (no H+), periplasmatic, no gene assigned.
- Menaquinone 8 [cytoplasm] <-> Menaquinone 8 [periplasm]. Menaquinone Secretion/ Uptake (Menaquinone 8), periplasmatic, no gene assigned.
- Menaquinone 8 [extracellular] <-> Menaquinone 8 [periplasm]. Menaquinone 8 diffusion extracellular to periplasm, no gene assigned.
- Mn2+ [extracellular] <-> Mn2+ [periplasm]. Mn2+ diffusion extracellular to periplasm, no gene assigned.
- H+ [periplasm] + Mn2+ [periplasm] -> H+ [cytoplasm] + Mn2+ [cytoplasm]. manganese transport in via proton symport, periplasmatic, no gene assigned.
- D-Mannitol [extracellular] <-> D-Mannitol [periplasm]. D-Mannitol diffusion extracellular to periplasm, no gene assigned.
- D-Mannitol [periplasm] + Phosphoenolpyruvate [cytoplasm] -> D-Mannitol 1-phosphate [cytoplasm] + Pyruvate [cytoplasm]. mannitol transport via PEP:Pyr PTS, periplasmatic, no gene assigned.
- 3-(n-Morpholino)Propanesulfonic Acid [extracellular] <-> 3-(n-Morpholino)Propanesulfonic Acid [periplasm]. 3-(n-Morpholino)Propanesulfonic Acid diffusion extracellular to periplasm, no gene assigned.
- ATP [cytoplasm] + H2O [cytoplasm] + 3-(n-Morpholino)Propanesulfonic Acid [periplasm] -> ADP [cytoplasm] + H+ [cytoplasm] + 3-(n-Morpholino)Propanesulfonic Acid [cytoplasm] + phosphate [cytoplasm]. MOPS transport via ABC system, periplasmatic, no gene assigned.
- methanesulfonate [extracellular] <-> methanesulfonate [periplasm]. methanesulfonate diffusion extracellular to periplasm, no gene assigned.
- ATP [cytoplasm] + H2O [cytoplasm] + methanesulfonate [periplasm] -> ADP [cytoplasm] + H+ [cytoplasm] + methanesulfonate [cytoplasm] + phosphate [cytoplasm]. methanesulfonate transport via ABC system (periplasm), periplasmatic, no gene assigned.
- Nitrous oxide [extracellular] <-> Nitrous oxide [periplasm]. Nitrous oxide diffusion extracellular to periplasm, no gene assigned.
- Nitrogen [extracellular] <-> Nitrogen [periplasm]. Nitrogen diffusion extracellular to periplasm, no gene assigned.
- Sodium [extracellular] <-> Sodium [periplasm]. Sodium diffusion extracellular to periplasm, no gene assigned.
- Nicotinate [extracellular] <-> Nicotinate [periplasm]. Nicotinate diffusion extracellular to periplasm, no gene assigned.
- Nicotinate [periplasm] -> Nicotinate [cytoplasm]. Uptake of Nicotinic Acid , periplasmatic, no gene assigned.
- H+ [periplasm] + Sodium [cytoplasm] <-> H+ [cytoplasm] + Sodium [periplasm]. Sodium Proton Antiporter (H:Na Is 1:1), periplasmatic, no gene assigned.
- Nitrosochloramphenicol [extracellular] <-> Nitrosochloramphenicol [periplasm]. Nitrosochloramphenicol diffusion extracellular to periplasm, no gene assigned.
- Nitrosochloramphenicol [periplasm] <-> Nitrosochloramphenicol [cytoplasm]. Nitrosochloramphenicol transport, reversible, hypothetical reaction, periplasmatic, no gene assigned.
- Ammonium [periplasm] <-> Ammonium [cytoplasm]. Transport of Ammonium ion, periplasmatic, no gene assigned.
- Ammonium [extracellular] <-> Ammonium [periplasm]. Ammonium diffusion extracellular to periplasm, no gene assigned.
- NMN [extracellular] <-> NMN [periplasm]. NMN diffusion extracellular to periplasm, no gene assigned.
- NMN [periplasm] -> NMN [cytoplasm]. NMN permease, periplasmatic, no gene assigned.
- Nitrite [extracellular] <-> Nitrite [periplasm]. Nitrite diffusion extracellular to periplasm, no gene assigned.
- H+ [periplasm] + Nitrite [periplasm] <-> H+ [cytoplasm] + Nitrite [cytoplasm]. nitrite transport in via proton symport, reversible, periplasmatic, no gene assigned.
- Nitrite [cytoplasm] + Nitrate [periplasm] -> Nitrite [periplasm] + Nitrate [cytoplasm]. nitrate transport in via nitrite antiport, periplasmatic, no gene assigned.
- Nitrate [extracellular] <-> Nitrate [periplasm]. Nitrate diffusion extracellular to periplasm, no gene assigned.
- ATP [cytoplasm] + H2O [cytoplasm] + Nitrate [periplasm] -> ADP [cytoplasm] + H+ [cytoplasm] + Nitrate [cytoplasm] + phosphate [cytoplasm]. nitrate transport via ABC system, periplasmatic (EC 3.6.3.26), no gene assigned.
- H+ [periplasm] + Nitrate [periplasm] -> H+ [cytoplasm] + Nitrate [cytoplasm]. nitrate transport in via proton symport, periplasmatic, no gene assigned.
- Nitric oxide [extracellular] <-> Nitric oxide [periplasm]. Nitric oxide diffusion extracellular to periplasm, no gene assigned.
- Nitrazepam, Benzalin, Neozepam [extracellular] <-> Nitrazepam, Benzalin, Neozepam [periplasm]. Nitrazepam, Benzalin, Neozepam diffusion extracellular to periplasm, no gene assigned.
- Nitrazepam, Benzalin, Neozepam [periplasm] <-> Nitrazepam, Benzalin, Neozepam [cytoplasm]. Nitrazepam transport, reversible, hypothetical reaction, periplasmatic, no gene assigned.
- O2 [periplasm] -> O2 [cytoplasm]. O2 transport in via diffusion, periplasmatic, no gene assigned.
- O2 [extracellular] <-> O2 [periplasm]. O2 diffusion extracellular to periplasm, no gene assigned.
- octadecanoate (n-C18:0) [extracellular] <-> octadecanoate (n-C18:0) [periplasm]. octadecanoate (n-C18:0) diffusion extracellular to periplasm, no gene assigned.
- H+ [periplasm] + octadecanoate (n-C18:0) [periplasm] -> H+ [cytoplasm] + octadecanoate (n-C18:0) [cytoplasm]. Octadecanoate transport via proton symport, periplasmatic, no gene assigned.
- oxalate(2-) [cytoplasm] -> oxalate(2-) [periplasm]. Oxalate secretion by diffusion, periplasmatic, no gene assigned.
- oxalate(2-) [extracellular] <-> oxalate(2-) [periplasm]. oxalate(2-) diffusion extracellular to periplasm, no gene assigned.
- Lead [extracellular] <-> Lead [periplasm]. Lead diffusion extracellular to periplasm, no gene assigned.
- ATP [cytoplasm] + H2O [cytoplasm] + Lead [cytoplasm] -> ADP [cytoplasm] + H+ [cytoplasm] + Lead [periplasm] + phosphate [cytoplasm]. Lead (Pb+2) ABC transporter, periplasmatic, no gene assigned.
- Protoheme [extracellular] <-> Protoheme [periplasm]. Protoheme diffusion extracellular to periplasm, no gene assigned.
- ATP [cytoplasm] + H2O [cytoplasm] + Protoheme [periplasm] -> ADP [cytoplasm] + H+ [cytoplasm] + Protoheme [cytoplasm] + phosphate [cytoplasm]. Heme transport via ABC system, periplasmatic, no gene assigned.
- L-phenylalanine [extracellular] <-> L-phenylalanine [periplasm]. L-phenylalanine diffusion extracellular to periplasm, no gene assigned.
- H+ [periplasm] + L-phenylalanine [periplasm] -> H+ [cytoplasm] + L-phenylalanine [cytoplasm]. L-phenylalanine transport via proton symport, periplasmatic, no gene assigned.
- L-phenylalanine [periplasm] <-> L-phenylalanine [cytoplasm]. Transport of L-Phenylalanine  via Diffusion, periplasmatic, no gene assigned.
- Pimelate [extracellular] <-> Pimelate [periplasm]. Pimelate diffusion extracellular to periplasm, no gene assigned.
- Pimelate [periplasm] <-> Pimelate [cytoplasm]. pimelate transport via diffusion, reversible, periplasmatic, no gene assigned.
- ATP [cytoplasm] + H2O [cytoplasm] + phosphate [periplasm] -> ADP [cytoplasm] + H+ [cytoplasm] + 2 phosphate [cytoplasm]. phosphate transport via ABC system, periplasmatic, no gene assigned.
- H+ [periplasm] + phosphate [periplasm] -> H+ [cytoplasm] + phosphate [cytoplasm]. PIt6b irreversible, periplasmatic, no gene assigned.
- 3 Sodium [periplasm] + phosphate [periplasm] -> 3 Sodium [cytoplasm] + phosphate [cytoplasm]. PIt7ir, periplasmatic, no gene assigned.
- phosphate [extracellular] <-> phosphate [periplasm]. hydrogenphosphate diffusion extracellular to periplasm, no gene assigned.
- (R)-Pantothenate [extracellular] <-> (R)-Pantothenate [periplasm]. (R)-Pantothenate diffusion extracellular to periplasm, no gene assigned.
- Sodium [periplasm] + (R)-Pantothenate [periplasm] -> Sodium [cytoplasm] + (R)-Pantothenate [cytoplasm]. Pantothenate sodium symporter, periplasmatic, no gene assigned.
- H+ [cytoplasm] + Propionate [cytoplasm] <-> H+ [periplasm] + Propionate [periplasm]. Propionate transport via proton symport reversible, periplasmatic, no gene assigned.
- Propionate [extracellular] <-> Propionate [periplasm]. propionate diffusion extracellular to periplasm, no gene assigned.
- H+ [cytoplasm] + Diphosphate [cytoplasm] -> H+ [periplasm] + Diphosphate [periplasm]. Diphosphate export via proton symport, periplasmatic, no gene assigned.
- Diphosphate [extracellular] <-> Diphosphate [periplasm]. Diphosphate diffusion extracellular to periplasm, no gene assigned.
- L-proline [extracellular] <-> L-proline [periplasm]. L-proline diffusion extracellular to periplasm, no gene assigned.
- L-proline [periplasm] <-> L-proline [cytoplasm]. Transport of Proline via Pat4, periplasmatic, no gene assigned.
- ATP [cytoplasm] + H2O [cytoplasm] + L-proline [periplasm] -> ADP [cytoplasm] + H+ [cytoplasm] + phosphate [cytoplasm] + L-proline [cytoplasm]. L-proline transport via ABC system, periplasmatic, no gene assigned.
- H+ [periplasm] + L-proline [periplasm] -> H+ [cytoplasm] + L-proline [cytoplasm]. L proline transport in via proton symport, periplasmatic, no gene assigned.
- Sodium [periplasm] + L-proline [periplasm] -> Sodium [cytoplasm] + L-proline [cytoplasm]. Na+/Proline-L Symporter, periplasmatic, no gene assigned.
- Putrescine [extracellular] <-> Putrescine [periplasm]. Putrescine diffusion extracellular to periplasm, no gene assigned.
- ATP [cytoplasm] + H2O [cytoplasm] + Putrescine [periplasm] -> ADP [cytoplasm] + H+ [cytoplasm] + phosphate [cytoplasm] + Putrescine [cytoplasm]. Putrescine-ABC transport, periplasmatic (EC 3.6.3.31), no gene assigned.
- H+ [periplasm] + Putrescine [periplasm] <-> H+ [cytoplasm] + Putrescine [cytoplasm]. putrescine transport in via proton symport, periplasmatic, no gene assigned.
- Pyruvate [extracellular] <-> Pyruvate [periplasm]. pyruvate diffusion extracellular to periplasm, no gene assigned.
- R406 [extracellular] <-> R406 [periplasm]. R406 diffusion extracellular to periplasm, no gene assigned.
- R788 (Fostamatinib) [extracellular] <-> R788 (Fostamatinib) [periplasm]. R788 (Fostamatinib) diffusion extracellular to periplasm, no gene assigned.
- D-ribose [extracellular] <-> D-ribose [periplasm]. D-ribose diffusion extracellular to periplasm, no gene assigned.
- ATP [cytoplasm] + H2O [cytoplasm] + D-ribose [periplasm] -> ADP [cytoplasm] + H+ [cytoplasm] + phosphate [cytoplasm] + D-ribose [cytoplasm]. D-ribose transport via ABC system, periplasmatic (EC 3.6.3.17), no gene assigned.
- ATP [cytoplasm] + H2O [cytoplasm] + D-ribose [cytoplasm] -> ADP [cytoplasm] + H+ [cytoplasm] + phosphate [cytoplasm] + D-ribose [periplasm]. D-ribose transport out via ABC system, periplasmatic, no gene assigned.
- Salicin [extracellular] <-> Salicin [periplasm]. Salicin diffusion extracellular to periplasm, no gene assigned.
- Phosphoenolpyruvate [cytoplasm] + Salicin [periplasm] -> Pyruvate [cytoplasm] + Salicin 6-phosphate [cytoplasm]. salicin transport via PEP:Pyr PTS, periplasmatic, no gene assigned.
- D-glucitol [extracellular] <-> D-glucitol [periplasm]. D-glucitol diffusion extracellular to periplasm, no gene assigned.
- Phosphoenolpyruvate [cytoplasm] + D-glucitol [periplasm] -> Pyruvate [cytoplasm] + D-Sorbitol 6-phosphate [cytoplasm]. D sorbitol transport via PEPPyr PTS, periplasmatic, no gene assigned.
- L-serine [extracellular] <-> L-serine [periplasm]. L-serine diffusion extracellular to periplasm, no gene assigned.
- H+ [periplasm] + L-serine [periplasm] -> H+ [cytoplasm] + L-serine [cytoplasm]. Major Facilitator (Mfs) Tcdb:2.A.18.8.1, periplasmatic, no gene assigned.
- sulfate [extracellular] <-> sulfate [periplasm]. sulfate diffusion extracellular to periplasm, no gene assigned.
- H+ [periplasm] + sulfate [periplasm] <-> H+ [cytoplasm] + sulfate [cytoplasm]. sulfate transport in via proton symport, periplasmatic, no gene assigned.
- ATP [cytoplasm] + H2O [cytoplasm] + sulfate [periplasm] -> ADP [cytoplasm] + H+ [cytoplasm] + phosphate [cytoplasm] + sulfate [cytoplasm]. sulfate transport via ABC system, periplasmatic (EC 3.6.3.25), no gene assigned.
- Spermidine [extracellular] <-> Spermidine [periplasm]. Spermidine diffusion extracellular to periplasm, no gene assigned.
- ATP [cytoplasm] + H2O [cytoplasm] + Spermidine [periplasm] -> ADP [cytoplasm] + H+ [cytoplasm] + phosphate [cytoplasm] + Spermidine [cytoplasm]. spermidine transport via ABC system, periplasmatic (EC 3.6.3.31), no gene assigned.
- Spermidine [cytoplasm] -> Spermidine [periplasm]. spermidine excretion (cytosol to extracellular), periplasmatic, no gene assigned.
- Succinate [extracellular] <-> Succinate [periplasm]. Succinate diffusion extracellular to periplasm, no gene assigned.
- 2 H+ [periplasm] + Succinate [periplasm] -> 2 H+ [cytoplasm] + Succinate [cytoplasm]. succinate transport via proton symport (2 H), periplasmatic, no gene assigned.
- Succinate [cytoplasm] <-> Succinate [periplasm]. Succinate transport via diffusion, periplasmatic, no gene assigned.
- Sucrose [extracellular] <-> Sucrose [periplasm]. Sucrose diffusion extracellular to periplasm, no gene assigned.
- Phosphoenolpyruvate [cytoplasm] + Sucrose [periplasm] -> Pyruvate [cytoplasm] + Sucrose 6-phosphate [cytoplasm]. sucrose transport via PEP:Pyr PTS, periplasmatic, no gene assigned.
- sulfoacetate [extracellular] <-> sulfoacetate [periplasm]. sulfoacetate diffusion extracellular to periplasm, no gene assigned.
- ATP [cytoplasm] + H2O [cytoplasm] + sulfoacetate [periplasm] -> ADP [cytoplasm] + H+ [cytoplasm] + phosphate [cytoplasm] + sulfoacetate [cytoplasm]. sulfoacetate transport via ABC system, periplasmatic, no gene assigned.
- Taurine [extracellular] <-> Taurine [periplasm]. Taurine diffusion extracellular to periplasm, no gene assigned.
- ATP [cytoplasm] + H2O [cytoplasm] + Taurine [periplasm] -> ADP [cytoplasm] + H+ [cytoplasm] + phosphate [cytoplasm] + Taurine [cytoplasm]. taurine transport via ABC system, periplasmatic (EC 3.6.3.36), no gene assigned.
- taurocholate [extracellular] <-> taurocholate [periplasm]. Taurocholate diffusion extracellular to periplasm, no gene assigned.
- taurochenodeoxycholate [extracellular] <-> taurochenodeoxycholate [periplasm]. taurochenodeoxycholate diffusion extracellular to periplasm, no gene assigned.
- Taurodeoxycholic acid [extracellular] <-> Taurodeoxycholic acid [periplasm]. Taurodeoxycholic acid diffusion extracellular to periplasm, no gene assigned.
- Thiamin [extracellular] <-> Thiamin [periplasm]. Thiamin diffusion extracellular to periplasm, no gene assigned.
- ATP [cytoplasm] + H2O [cytoplasm] + Thiamin [periplasm] -> ADP [cytoplasm] + H+ [cytoplasm] + phosphate [cytoplasm] + Thiamin [cytoplasm]. thiamine transport via ABC system, periplasmatic, no gene assigned.
- H+ [cytoplasm] + Thiamin [periplasm] <-> H+ [periplasm] + Thiamin [cytoplasm]. Thiamine Transport in via Proton Antiport, periplasmatic, no gene assigned.
- H+ [periplasm] + Toluene [periplasm] <-> H+ [cytoplasm] + Toluene [cytoplasm]. Toluene transport via proton symport, periplasmatic, no gene assigned.
- Trimethylamine N-oxide [extracellular] <-> Trimethylamine N-oxide [periplasm]. Trimethylamine N-oxide diffusion extracellular to periplasm, no gene assigned.
- trimethylamine [extracellular] <-> trimethylamine [periplasm]. trimethylamine diffusion extracellular to periplasm, no gene assigned.
- H+ [periplasm] + trimethylamine [periplasm] <-> H+ [cytoplasm] + trimethylamine [cytoplasm]. Trimethylamine transport via proton symport, reversible, periplasmatic, no gene assigned.
- Trehalose [extracellular] <-> Trehalose [periplasm]. Trehalose diffusion extracellular to periplasm, no gene assigned.
- Phosphoenolpyruvate [cytoplasm] + Trehalose [periplasm] -> Pyruvate [cytoplasm] + alpha,alpha-Trehalose 6-phosphate [cytoplasm]. trehalose transport via PEP:Pyr PTS, periplasmatic (EC 2.7.1.69), no gene assigned.
- L-tryptophan [extracellular] <-> L-tryptophan [periplasm]. L-tryptophan diffusion extracellular to periplasm, no gene assigned.
- H+ [periplasm] + L-tryptophan [periplasm] <-> H+ [cytoplasm] + L-tryptophan [cytoplasm]. L-tryptophan reversible transport via proton symport, periplasmatic, no gene assigned.
- thiosulfate(2-) [extracellular] <-> thiosulfate(2-) [periplasm]. thiosulfate(2-) diffusion extracellular to periplasm, no gene assigned.
- ATP [cytoplasm] + H2O [cytoplasm] + thiosulfate(2-) [periplasm] -> ADP [cytoplasm] + H+ [cytoplasm] + phosphate [cytoplasm] + thiosulfate(2-) [cytoplasm]. thiosulfate transport via ABC system, periplasmatic (EC 3.6.3.25), no gene assigned.
- tetradecanoate (n-C14:0) [extracellular] <-> tetradecanoate (n-C14:0) [periplasm]. tetradecanoate (n-C14:0) diffusion extracellular to periplasm, no gene assigned.
- H+ [periplasm] + tetradecanoate (n-C14:0) [periplasm] -> H+ [cytoplasm] + tetradecanoate (n-C14:0) [cytoplasm]. Tetradecanoate transport via proton symport, periplasmatic, no gene assigned.
- L-tyrosine [extracellular] <-> L-tyrosine [periplasm]. L-tyrosine diffusion extracellular to periplasm, no gene assigned.
- H+ [periplasm] + L-tyrosine [periplasm] <-> H+ [cytoplasm] + L-tyrosine [cytoplasm]. L-tyrosine reversible transport via proton symport, periplasmatic, no gene assigned.
- uracil [extracellular] <-> uracil [periplasm]. uracil diffusion extracellular to periplasm, no gene assigned.
- H+ [periplasm] + uracil [periplasm] -> H+ [cytoplasm] + uracil [cytoplasm]. uracil transport in via proton symport, periplasmatic, no gene assigned.
- Urea [extracellular] <-> Urea [periplasm]. Urea diffusion extracellular to periplasm, no gene assigned.
- Urea [periplasm] <-> Urea [cytoplasm]. Urea Transport via Facilitate Diffusion, periplasmatic, no gene assigned.
- L-valine [extracellular] <-> L-valine [periplasm]. L-valine diffusion extracellular to periplasm, no gene assigned.
- ATP [cytoplasm] + H2O [cytoplasm] + L-valine [periplasm] -> ADP [cytoplasm] + H+ [cytoplasm] + phosphate [cytoplasm] + L-valine [cytoplasm]. L-valine transport via ABC system, periplasmatic, no gene assigned.
- H+ [periplasm] + L-valine [periplasm] <-> H+ [cytoplasm] + L-valine [cytoplasm]. L-valine reversible transport via proton symport, periplasmatic, no gene assigned.
- Sodium [periplasm] + L-valine [periplasm] -> Sodium [cytoplasm] + L-valine [cytoplasm]. L-Valine Transport in via Sodium Symport, periplasmatic, no gene assigned.
- Xanthine [extracellular] <-> Xanthine [periplasm]. Xanthine diffusion extracellular to periplasm, no gene assigned.
- H+ [periplasm] + Xanthine [periplasm] -> H+ [cytoplasm] + Xanthine [cytoplasm]. xanthine transport in via proton symport, periplasmatic, no gene assigned.